# Cellular respiration > oxidative phosphorylation > NADH dehydrogenase complex > non-core modules > component NduFS4

Organism: Salvia bowleyana
Source: MapMan bin assignment (PLAZA 5.0)

Genes assigned to this bin (1):
- SalBow3G3650

Identifier: 2.4.1.4.3
Parent bin: Cellular respiration > oxidative phosphorylation > NADH dehydrogenase complex > non-core modules
